Organism: Homo sapiens

Components:
TBC1D4 (TBC1 domain family member 4, UniProt O60343)
ELFN1 (Protein ELFN1, UniProt P0C7U0)
ELFN2 (Protein phosphatase 1 regulatory subunit 29, UniProt Q5R3F8)
TBC1D1 (TBC1 domain family member 1, UniProt Q86TI0)

hu.MAP: huMAP3_10179.1
Evidence: machine learning method evidence used in automatic assertion (ECO:0008004)

Complex: Predicted complex ELFN1-ELFN2-TBC1D1-TBC1D4
Complex Portal accession: CPX-18630